Organism: Chinchilla lanigera
Source: Rat Genome Database Pathway Ontology annotations
Evidence codes: ISO sequence orthology

Genes annotated directly (1):
- Jak2 (Janus kinase 2): ISO from PID; ISO PMID:15948243

Genes annotated directly: ISO from PID (137):
Abi1 Abl1 Acta2 Actn4 Actr2 Actr3 Afdn Arap1 Arhgap35 Arhgdia Arpc1b Arpc2 Arpc3 Arpc4 Arpc5 Baiap2 Bcar1 Blk Braf Brk1 Cav1 Cav3 Cbl Crk Crkl
Csk Csnk2a1 Cttn Cyfip2 Dnm2 Dock4 Dok1 Eif2ak2 Elk1 Eps8 Fgr Fos Fyn Gab1 Grb10 Grb2 Hck Hras Ifng Iqgap1 Itgav Itgb3 Jak1 Jun Jund
Ksr1 Lck Lrp1 Lyn Map2k1 Map2k2 Map2k4 Map2k7 Mapk1 Mapk10 Mapk3 Mapk8 Mapk9 Myc Myocd Nck1 Nck2 Nckap1 Nherf1 Nherf2 Nras Pag1 Pak1 Pdgfa Pdgfb
Pdgfc Pdgfd Pdgfra Pdgfrb Pik3ca Pik3cb Pik3cd Pik3cg Pik3r1 Pik3r2 Pik3r5 Pik3r6 Pin1 Pla2g4a Plcg1 Ppp2ca Ppp2r1a Ppp2r2b Prkca Prkcd Prkce Pten Ptpn1 Ptpn11 Ptprj
Rab4a Rab5a Rac1 Raf1 Rap1a Rap1b Rapgef1 Rasa1 Rhoa Rps6ka3 S1pr1 Sfn Shb Shc1 Shf Sipa1 Sla Sos1 Sphk1 Src Srf Stat1 Stat3 Stat5a Stat5b
Tagln Usp6nl Vav2 Wasf2 Wasl Yes1 Ywhab Ywhae Ywhag Ywhah Ywhaq Ywhaz

Pathway: platelet-derived growth factor signaling pathway
The PDGF signaling pathway plays an important role in the regulation of cell growth and survival.
Identifier: PW:0000297
Parent terms: is a growth factor signaling pathway; is a signaling pathway pertinent to development
